Thiamine metabolism in Paeniclostridium sordellii W2946
Subsystem of AGORA2 Paeniclostridium sordellii W2946, a genome-scale metabolic model of Paeniclostridium sordellii W2946, version 2.01. It holds 7 reactions and 12 genes.
Reactions are grouped by the subsystem they have in other AGORA2 strains.

- ATP + L-cysteine + 1-deoxy-D-xylulose 5-phosphate + L-tyrosine → 4-Hydroxy-benzyl alcohol + 4-Methyl-5-(2-phosphoethyl)-thiazole + L-alanine + AMP + CO2 + H2O + H+ + Diphosphate in the cytoplasm. thiazole phosphate synthesis, encoded by unknown gene and (Paeniclostridium_sordellii_W2946__.RAST.CDS.2029 or Paeniclostridium_sordellii_W2946__.RAST.CDS.3489 or Paeniclostridium_sordellii_W2946__.RAST.CDS.3122 or Paeniclostridium_sordellii_W2946__.RAST.CDS.1094 or Paeniclostridium_sordellii_W2946__.RAST.CDS.3282 or Paeniclostridium_sordellii_W2946__.RAST.CDS.3049 or Paeniclostridium_sordellii_W2946__.RAST.CDS.2938) and unknown genes.
- 2-Methyl-4-amino-5-hydroxymethylpyrimidine diphosphate + 4-Methyl-5-(2-phosphoethyl)-thiazole + H+ → Diphosphate + Thiamin monophosphate in the cytoplasm. thiamine-phosphate diphosphorylase (EC 2.5.1.3), encoded by Paeniclostridium_sordellii_W2946__.RAST.CDS.1797.
- ATP + Thiamin → AMP + H+ + Thiamine diphosphate in the cytoplasm. Thiamin Pyrophosphokinase (Ec 2.7.6.2), encoded by Paeniclostridium_sordellii_W2946__.RAST.CDS.2502.
- H2O + Thiamin → 4-Amino-5-hydroxymethyl-2-methylpyrimidine + 4-Methyl-5-(2-hydroxyethyl)-thiazole + H+ in the cytoplasm. thiaminase (EC 3.5.99.2), encoded by Paeniclostridium_sordellii_W2946__.RAST.CDS.1799.
- 4-Amino-5-hydroxymethyl-2-methylpyrimidine + ATP → 4-Amino-2-methyl-5-phosphomethylpyrimidine + ADP + H+ in the cytoplasm. hydroxymethylpyrimidine kinase (ATP) (EC 2.7.1.49), encoded by Paeniclostridium_sordellii_W2946__.RAST.CDS.1801.
- 4-Amino-2-methyl-5-phosphomethylpyrimidine + ATP → 2-Methyl-4-amino-5-hydroxymethylpyrimidine diphosphate + ADP in the cytoplasm. phosphomethylpyrimidine kinase (EC 2.7.4.7), encoded by Paeniclostridium_sordellii_W2946__.RAST.CDS.1801.
- 4-Methyl-5-(2-hydroxyethyl)-thiazole + ATP → 4-Methyl-5-(2-phosphoethyl)-thiazole + ADP + H+ in the cytoplasm. hydroxyethylthiazole kinase (EC 2.7.1.50), encoded by Paeniclostridium_sordellii_W2946__.RAST.CDS.1800.